Organism: Citrus clementina

Inferred computationally, by protein orthology, from the curated rice pathway; names of forms and residue numbers follow that pathway's proteins.

Steps in order:

Reaction 1: Aromatic-L-amino-acid decarboxylase
Inputs: L-Trp
Outputs: CO2 + tryptamine
Compartment: cytosol
Enzyme or catalyst: Tryptophan decarboxylase, aromatic-L-amino-acid decarboxylase activity (EC 4.1.1.28)
Where:
  L-Trp = L-tryptophan zwitterion
  Tryptophan decarboxylase = any of LOC18050847, Homologues of Tryptophan decarboxylase (LOC_OS05G43510.1), Homologues of Tryptophan decarboxylase (LOC_OS10G26110.1), LOC18046227
  Homologues of Tryptophan decarboxylase (LOC_OS05G43510.1) = any of LOC18043348, LOC18043347, LOC18053064, LOC18040184, LOC18052311
  Homologues of Tryptophan decarboxylase (LOC_OS10G26110.1) = any of LOC18037575, CICLE_v10027405mg, LOC18037081, LOC18037218
Followed by: step 2
Leads on, in another pathway, to: tryptamine+H2O+O2->ammonia+indole acetaldehyde+H2O2; tryptamine+O2+NADPH->N-hydroxyl-tryptamine+H2O+NADP+

Reaction 2: Strictosidine synthase
Inputs: tryptamine + secologanin
Outputs: strictosidine + H2O
Compartment: cytosol
Enzyme or catalyst: strictosidine synthase, strictosidine synthase activity (EC 3.5.99.13)
Where:
  strictosidine = 3alpha(S)-strictosidine
  strictosidine synthase = any of Homologues of strictosidine synthase (LOC_OS09G20810.1), LOC18036393, LOC18034059, LOC18045849, Homologues of strictosidine synthase (LOC_OS07G42250.1), LOC18033435
  Homologues of strictosidine synthase (LOC_OS09G20810.1) = any of LOC18043652, LOC18045317, LOC18043647, LOC18044792, LOC18044790, LOC18043650, LOC18045005
  Homologues of strictosidine synthase (LOC_OS07G42250.1) = any of LOC18055556, LOC18055555, LOC18050416, LOC18055558, LOC18051301, CICLE_v10018031mg, LOC18055557, LOC18051303

Members (30): CICLE_v10018031mg, CICLE_v10027405mg, LOC18033435, LOC18034059, LOC18036393, LOC18037081, LOC18037218, LOC18037575, LOC18040184, LOC18043347, LOC18043348, LOC18043647, LOC18043650, LOC18043652, LOC18044790, LOC18044792, LOC18045005, LOC18045317, LOC18045849, LOC18046227, LOC18050416, LOC18050847, LOC18051301, LOC18051303, LOC18052311, LOC18053064, LOC18055555, LOC18055556, LOC18055557, LOC18055558

These steps make up the pathway: Secologanin and strictosidine biosynthesis
Plant Reactome R-CCL-1119438; GO: terpenoid biosynthetic process (GO:0016114)

Part of: Secondary metabolism